# Cobalamin transport and metabolism - Robbsia andropogonis
KEGG pathway rand04980
Organism: Robbsia andropogonis (Prokaryotes > Bacteria > Betaproteobacteria > Robbsia)
Projected from a reference pathway through KEGG orthologs, so not all of it need apply to this organism.
Only part of this genome's gene assignments is listed here.
Class: Organismal Systems > Digestive system

[Genes]
  metH (ACQUFY_16625): 5-methyltetrahydrofolate--homocysteine methyltransferase [K00548; EC 2.1.1.13]
